A KEGG organism pathway
Organism: Desulfoscipio gibsoniae (Prokaryotes > Bacteria > Clostridia > Desulfoscipio)
Derived from the reference map by orthology, which does not show that the pathway is active here.

[Reactions]
Acrylic acid => Propenoyl-CoA. Acetyl-CoA + Acrylic acid <=> Acetate + Propenoyl-CoA (R05509, EC 2.8.3.12). Catalysed by glutaconate CoA-transferase, subunit A: Desgi_1341, Desgi_4603; glutaconate CoA-transferase, subunit B: Desgi_1340, Desgi_4602.
Lactoyl-CoA => (S)-Lactate. Lactoyl-CoA + Acetate <=> (S)-Lactate + Acetyl-CoA (R05508, EC 2.8.3.1). Catalysed by propionate CoA-transferase: Desgi_4310.

This pathway is Styrene degradation - Desulfoscipio gibsoniae.
KEGG pathway dgi00643
Class: Metabolism > Xenobiotics biodegradation and metabolism
